L-phenylalanine biosynthesis in Algoriphagus faecimaris

Class: Amino-acid biosynthesis. Proteins placed by automatic annotation (unreviewed entries).

Sub-pathway: phenylpyruvate from prephenate
Step 1 of 1: prephenate dehydratase (EC 4.2.1.51). Genes: SAMN04488104_106010 (A0A1G6XJ30)
  prephenate + H(+) = 3-phenylpyruvate + CO2 + H2O [RHEA:21648]
